A KEGG organism pathway
Organism: Paraburkholderia terricola (Prokaryotes > Bacteria > Betaproteobacteria > Paraburkholderia)
Derived from the reference map by orthology, which does not show that the pathway is active here.
Only part of this genome's gene assignments is listed here.

[Reaction sequence 1]
1. Acetyl-CoA <=> Acetyl phosphate. Acetyl-CoA + Orthophosphate <=> CoA + Acetyl phosphate (R00230, EC 2.3.1.8). Catalysed by phosphate acetyltransferase: CUJ90_22070.
2. Acetyl phosphate <=> Acetate. ATP + Acetate <=> ADP + Acetyl phosphate (R00315, EC 2.7.2.1). Catalysed by acetate kinase: CUJ90_22065, CUJ90_30595.

[Further reactions]
L-Glutamate => 2-Oxoglutarate. L-Glutamate + NAD+ + H2O <=> 2-Oxoglutarate + Ammonia + NADH + H+ (R00243, EC 1.4.1.2). Catalysed by glutamate dehydrogenase: CUJ90_20550.
Taurine => 5-L-Glutamyl-taurine. (5-L-Glutamyl)-peptide + Taurine <=> Peptide + 5-L-Glutamyl-taurine (R01687, EC 2.3.2.2). Catalysed by gamma-glutamyltranspeptidase / glutathione hydrolase: ggt (CUJ90_12775), CUJ90_15165, ggt (CUJ90_21820).

Name of this pathway: Taurine and hypotaurine metabolism - Paraburkholderia terricola
KEGG pathway pts00430
Class: Metabolism > Metabolism of other amino acids

[Modules complete in this genome]
Phosphate acetyltransferase-acetate kinase pathway, acetyl-CoA => acetate (M00579)
